One subsystem of EMBL GEMs Rubrimonas cliftonensis DSM 15345, a genome-scale metabolic model of Rubrimonas cliftonensis DSM 15345: 4 reactions and 12 genes.
The model file names no subsystems; reactions are grouped by the subsystem or pathway that their identifiers have in BiGG, VMH, KEGG or MetaCyc, so a group may be only a fragment of its pathway.

1. Glutamine synthetase, EC 6.3.1.2
   ATP + L-Glutamate + Ammonium -> ADP + L-Glutamine + H+ + Phosphate  (cytosol)
   Genes: WP_093248292.1 or WP_093253981.1 or WP_093253993.1 or WP_093253994.1 or WP_093254488.1

2. Glutaminase, EC 6.3.5.5
   L-Glutamine + H2O -> L-Glutamate + Ammonium  (cytosol)
   Genes: WP_093249840.1

3. Glutamate dehydrogenase  NAD, EC 1.4.1.4
   L-Glutamate + H2O + NAD+ -> 2-Oxoglutarate + H+ + NADH + Ammonium  (cytosol)
   Genes: WP_093250844.1

4. Glutamate synthase (NADPH), EC 1.4.1.13
   2-Oxoglutarate + L-Glutamine + H+ + NADPH -> 2 L-Glutamate + NADP+  (cytosol)
   Genes: (WP_093251146.1 and WP_093253979.1) or (WP_093254902.1 and WP_093255533.1) or (WP_093255533.1 and WP_093255567.1)

Subsystem: Glutamate metabolism